Chromatin organisation > post-translational histone modification > histone lysine methylation > COMPASS histone trimethylation complex > component RBL
Triticum aestivum, MapMan bin assignment (PLAZA 5.0)

Identifier: 12.3.3.1.2
Parent bin: Chromatin organisation > post-translational histone modification > histone lysine methylation > COMPASS histone trimethylation complex

Genes assigned to this bin (3):
- LOC123085020 (protein RBL)
- LOC123093044 (protein RBL)
- LOC123098325 (protein RBL)
